Fatty acid biosynthesis in Trinickia violacea

Class: Lipid metabolism. Proteins placed by automatic annotation (unreviewed entries).

Member: enoyl-[acyl-carrier-protein] reductase (NADH) (EC 1.3.1.9). Genes: fabI (FAZ95_12380, A0A4P8ILV0), fabI (FAZ95_08840, A0A4P8INY9), fabI (FAZ95_27705, A0A4P8IWS9)
  a 2,3-saturated acyl-[ACP] + NAD(+) = a (2E)-enoyl-[ACP] + NADH + H(+) [RHEA:10240]
Member: beta-ketoacyl-[acyl-carrier-protein] synthase III (EC 2.3.1.180). Genes: fabH (FAZ95_15735, A0A4P8IQ89)
  malonyl-[ACP] + acetyl-CoA + H(+) = 3-oxobutanoyl-[ACP] + CO2 + CoA [RHEA:12080]
Member: 3-oxoacyl-[acyl-carrier-protein] reductase (EC 1.1.1.100). Genes: fabG (FAZ95_15725, A0A4P8ITT6)
  a (3R)-hydroxyacyl-[ACP] + NADP(+) = a 3-oxoacyl-[ACP] + NADPH + H(+) [RHEA:17397]
Member: beta-ketoacyl-[acyl-carrier-protein] synthase I (EC 2.3.1.41); beta-ketoacyl-[acyl-carrier-protein] synthase II (EC 2.3.1.179). Genes: fabF (FAZ95_15715, A0A4P8IN98)
  a fatty acyl-[ACP] + malonyl-[ACP] + H(+) = a 3-oxoacyl-[ACP] + holo-[ACP] + CO2 [RHEA:22836]
  (9Z)-hexadecenoyl-[ACP] + malonyl-[ACP] + H(+) = 3-oxo-(11Z)-octadecenoyl-[ACP] + holo-[ACP] + CO2 [RHEA:55040]
Other members. Genes: acpP (FAZ95_15720, A0A4P8IT45), FAZ95_19060 (A0A4P8IVD1), acpP (FAZ95_16450, A0A4V1EHK7)
